A KEGG organism pathway
Organism: Thiohalocapsa sp. PB-PSB1 (Prokaryotes > Bacteria > other Gammaproteobacteria > Thiohalocapsa)
Genes are placed on KEGG's reference pathway by orthology. The organism may not use every step.

## Genes
- rpsA (N838_20875): 30S ribosomal protein S1 [K02945]
- N838_24820: S1 RNA-binding domain-containing protein [K02945]
- rpsB (N838_31590): 30S ribosomal protein S2 [K02967]
- rpsC (N838_21845): 30S ribosomal protein S3 [K02982]
- rpsD (N838_21755): 30S ribosomal protein S4 [K02986]
- rpsE (N838_21790): 30S ribosomal protein S5 [K02988]
- rpsF (N838_26390): 30S ribosomal protein S6 [K02990]
- rpsG (N838_21895): 30S ribosomal protein S7 [K02992]
- rpsH (N838_21805): 30S ribosomal protein S8 [K02994]
- rpsI (N838_30725): 30S ribosomal protein S9 [K02996]
- rpsJ (N838_21880): 30S ribosomal protein S10 [K02946]
- rpsK (N838_21760): 30S ribosomal protein S11 [K02948]
- rpsL (N838_21900): 30S ribosomal protein S12 [K02950]
- rpsM (N838_21765): 30S ribosomal protein S13 [K02952]
- rpsN (N838_21810): 30S ribosomal protein S14 [K02954]
- rpsO (N838_10010): 30S ribosomal protein S15 [K02956]
- rpsP (N838_23425): 30S ribosomal protein S16 [K02959]
- rpsQ (N838_21830): 30S ribosomal protein S17 [K02961]
- N838_26385: 30S ribosomal protein S18 [K02963]
- rpsS (N838_21855): 30S ribosomal protein S19 [K02965]
- rpsT (N838_09810): 30S ribosomal protein S20 [K02968]
- rpsU (N838_01615): 30S ribosomal protein S21 [K02970]
- rplA (N838_21925): 50S ribosomal protein L1 [K02863]
- rplB (N838_21860): 50S ribosomal protein L2 [K02886]
- rplC (N838_21875): 50S ribosomal protein L3 [K02906]
- rplD (N838_21870): 50S ribosomal protein L4 [K02926]
- rplE (N838_21815): 50S ribosomal protein L5 [K02931]
- rplF (N838_21800): 50S ribosomal protein L6 [K02933]
- rplL (N838_21915): 50S ribosomal protein L7/L12 [K02935]
- rplI (N838_26380): 50S ribosomal protein L9 [K02939]
- rplJ (N838_21920): 50S ribosomal protein L10 [K02864]
- rplK (N838_21930): 50S ribosomal protein L11 [K02867]
- rplM (N838_30720): 50S ribosomal protein L13 [K02871]
- rplN (N838_21825): 50S ribosomal protein L14 [K02874]
- rplO (N838_21780): 50S ribosomal protein L15 [K02876]
- rplP (N838_21840): 50S ribosomal protein L16 [K02878]
- rplQ (N838_21745): 50S ribosomal protein L17 [K02879]
- rplR (N838_21795): 50S ribosomal protein L18 [K02881]
- rplS (N838_23440): 50S ribosomal protein L19 [K02884]
- rplT (N838_18570): 50S ribosomal protein L20 [K02887]
- rplU (N838_12255): 50S ribosomal protein L21 [K02888]
- rplV (N838_21850): 50S ribosomal protein L22 [K02890]
- rplW (N838_21865): 50S ribosomal protein L23 [K02892]
- rplX (N838_21820): 50S ribosomal protein L24 [K02895]
- N838_11385: 50S ribosomal protein L25/general stress protein Ctc [K02897]
- rpmA (N838_12250): 50S ribosomal protein L27 [K02899]
- rpmB (N838_10290): 50S ribosomal protein L28 [K02902]
- rpmC (N838_21835): 50S ribosomal protein L29 [K02904]
- rpmD (N838_21785): 50S ribosomal protein L30 [K02907]
- rpmE (N838_29680): 50S ribosomal protein L31 [K02909]
- rpmF (N838_04030): 50S ribosomal protein L32 [K02911]
- rpmG (N838_10285): 50S ribosomal protein L33 [K02913]
- rpmH (N838_33660): 50S ribosomal protein L34 [K02914]
- rpmI (N838_18575): 50S ribosomal protein L35 [K02916]
- rpmJ (N838_21770): 50S ribosomal protein L36 [K02919]
- N838_29840: 16S ribosomal RNA [K01977]
- N838_29855: 23S ribosomal RNA [K01980]

The pathway described above: Ribosome - Thiohalocapsa sp. PB-PSB1
KEGG pathway thip03010
Class: Genetic Information Processing > Translation
